A KEGG organism pathway
Organism: Piliocolobus tephrosceles (Ugandan red Colobus) (Eukaryotes > Animals > Mammals > Primates)
Derived from the reference map by orthology, which does not show that the pathway is active here.

## Interactions and regulation (reference wiring, genes placed by orthology)
- Key: -> activation, -| inhibition, => induced expression, =| repressed expression, --- binding, -+- dissociation, ..> indirect effect, -/- lost interaction, ... state change.
- Thromboxane A2 -> TBXA2R
- TBXA2R -> GNA13; 111543374 [GNAQ]
- GNA13 -> ARHGEF1/ARHGEF12
- ARHGEF1/ARHGEF12 -> RHOA
- RHOA -> ROCK1/ROCK2
- ROCK1/ROCK2 -> PPP1CA group (PPP1CA, PPP1CC, PPP1CB, PPP1R12A) (phosphorylation)
- PPP1CA group -> MYL12B/MYL12A (dephosphorylation)
- 111543374 [GNAQ] -> PLCB3 group (PLCB3, PLCB2, PLCB4, PLCB1)
- PLCB3 group -> D-myo-Inositol 1,4,5-trisphosphate; Diacylglycerol
- D-myo-Inositol 1,4,5-trisphosphate -> ITPR1/ITPR2/ITPR3
- Diacylglycerol -> PRKCZ/PRKCI; RASGRP1/RASGRP2
- RASGRP1/RASGRP2 -> RAP1A/RAP1B/111532119 [RAP1B]
- RASGRP1/RASGRP2 -> PLA2G4C group (PLA2G4C, PLA2G4E, PLA2G4B, PLA2G4D, PLA2G4A, 111534477 [PLA2G4], 113224231 [PLA2G4]) (indirect effect)
- RAP1A/RAP1B/111532119 [RAP1B] -> APBB1IP
- APBB1IP -> TLN2/TLN1
- TLN2/TLN1 -> ITGA2B/ITGB3
- ITGA2B/ITGB3 -> GNA13
- ITGA2B/ITGB3 --- FGA/FGB/FGG
- GNA13 -> SRC
- SRC -> ARHGAP35 (phosphorylation)
- SRC -> FCGR2A
- ARHGAP35 -| RHOA
- FCGR2A -> SYK
- SYK -> PLCG2
- PLCG2 -> D-myo-Inositol 1,4,5-trisphosphate; Diacylglycerol
- PLA2G4C group -> Arachidonate
- PRKCZ/PRKCI -> RAP1A/RAP1B/111532119 [RAP1B]
- F2 -> F2R/F2RL3
- F2R/F2RL3 -> GNA13; 111543374 [GNAQ]
- ATP -> P2RX1
- STIM1 -> ORAI1 (indirect effect)
- ADP -> P2RX1; P2RY1; P2RY12
- P2RY1 -> 111543374 [GNAQ]
- P2RY12 -> GNAI1/GNAI2/GNAI3
- GNAI1/GNAI2/GNAI3 -> PIK3CG/PIK3R6/PIK3R5
- GNAI1/GNAI2/GNAI3 -| ADCY2 group (ADCY2, ADCY3, ADCY4, ADCY5, ADCY6, ADCY7, ADCY8, ADCY9)
- ADCY2 group -> 3',5'-Cyclic AMP
- 3',5'-Cyclic AMP -| ITPR1/ITPR2/ITPR3
- 3',5'-Cyclic AMP -> PRKACA/PRKACB/PRKACG
- PRKACA/PRKACB/PRKACG -> VASP (phosphorylation)
- VASP -> ACTB group (ACTB, ACTG1, 111526135 [ACTB_G1], 111533492 [ACTB_G1], 111546247 [ACTB_G1], 111552124 [ACTB_G1], 113225257 [ACTB_G1])
- ACTB group -> ITGA2B/ITGB3
- Calcium cation -> MYLK3/MYLK2/MYLK4; RASGRP1/RASGRP2
- MYLK3/MYLK2/MYLK4 -> MYL12B/MYL12A (phosphorylation)
- FERMT3 -> ITGA2B/ITGB3
- COL1A1/COL1A2/COL3A1 -> GP6; ITGA2/ITGB1
- GP6 --- LYN; FYN; FCER1G
- FCER1G --- SYK
- FCER1G -> PIK3CA group (PIK3CA, PIK3CB, PIK3CD, PIK3R1, PIK3R3, PIK3R2)
- PIK3CA group -> the complex of LCP2 + BTK + PLCG2; AKT1/AKT3/AKT2 (indirect effect)
- AKT1/AKT3/AKT2 -> NOS3 (phosphorylation)
- NOS3 -> Nitric oxide
- Nitric oxide -> GUCY1A2 group (GUCY1A2, GUCY1A1, GUCY1B1, 111523053 [GUCY1B])
- GUCY1A2 group -> 3',5'-Cyclic GMP
- 3',5'-Cyclic GMP -> PRKG1/PRKG2
- PRKG1/PRKG2 -> MAPK12 group (MAPK12, MAPK14, MAPK13, MAPK11)
- MAPK12 group -> MAPK3/MAPK1
- MAPK3/MAPK1 -> PLA2G4C group (indirect effect)
- FYN -> FCER1G (phosphorylation)
- LYN -> FCER1G (phosphorylation)
- ITGA2/ITGB1 -> PIK3CA group
- Prostaglandin I2 -> PTGIR
- PTGIR -> GNAS/111555638 [GNAS]
- GNAS/111555638 [GNAS] -> ADCY2 group
- Phosphatidylinositol-3,4,5-trisphosphate -> RASGRP1/RASGRP2; AKT1/AKT3/AKT2
- ADAMTS13 -| VWF
- VWF -> the complex of GP1BA + GP1BB + GP9 + GP5
- the complex of GP1BA + GP1BB + GP9 + GP5 --- LYN
- the complex of GP1BA + GP1BB + GP9 + GP5 -> PIK3CA group
- PTGS1 -> Prostaglandin H2; Prostaglandin G2
- TBXAS1 -> Thromboxane A2

## Genes
- PTGS1 (111531359): prostaglandin G\/H synthase 1 isoform X1 [K00509; EC 1.14.99.1]
- MYLK3 (111524418): myosin light chain kinase 3 isoform X1 [K00907; EC 2.7.11.18]
- MYLK2 (111548207): myosin light chain kinase 2, skeletal/cardiac muscle [K00907; EC 2.7.11.18]
- MYLK4 (111548560): myosin light chain kinase family member 4 [K00907; EC 2.7.11.18]
- PIK3CA (111521403): phosphatidylinositol 4,5-bisphosphate 3-kinase catalytic subunit alpha isoform [K00922; EC 2.7.1.153]
- PIK3CB (111523340): phosphatidylinositol 4,5-bisphosphate 3-kinase catalytic subunit beta isoform [K00922; EC 2.7.1.153]
- PIK3CD (111544647): phosphatidylinositol 4,5-bisphosphate 3-kinase catalytic subunit delta isoform isoform X1 [K00922; EC 2.7.1.153]
- F2 (111544903): prothrombin [K01313; EC 3.4.21.5]
- TBXAS1 (111521449): thromboxane-A synthase isoform X1 [K01832; EC 5.3.99.5]
- PIK3R1 (111539891): phosphatidylinositol 3-kinase regulatory subunit alpha isoform X1 [K02649]
- PIK3R3 (111548774): phosphatidylinositol 3-kinase regulatory subunit gamma [K02649]
- PIK3R2 (111554247): phosphatidylinositol 3-kinase regulatory subunit beta [K02649]
- VWF (111555950): von Willebrand factor [K03900]
- FGA (111553261): LOW QUALITY PROTEIN: fibrinogen alpha chain [K03903]
- FGB (111553252): fibrinogen beta chain [K03904]
- FGG (111551936): fibrinogen gamma chain [K03905]
- F2R (111529547): proteinase-activated receptor 1 isoform X1 [K03914]
- F2RL3 (111554372): proteinase-activated receptor 4 [K04236]
- PTGIR (111520113): prostacyclin receptor [K04263]
- TBXA2R (111532922): thromboxane A2 receptor [K04264]
- P2RY1 (111555786): P2Y purinoceptor 1 [K04270]
- P2RY12 (111555781): P2Y purinoceptor 12 [K04298]
- PRKACA (111523821): LOW QUALITY PROTEIN: cAMP-dependent protein kinase catalytic subunit alpha [K04345; EC 2.7.11.11]
- PRKACB (111540404): cAMP-dependent protein kinase catalytic subunit beta isoform X1 [K04345; EC 2.7.11.11]
- PRKACG (111543418): cAMP-dependent protein kinase catalytic subunit gamma isoform X1 [K04345; EC 2.7.11.11]
- RASGRP1 (111554594): RAS guanyl-releasing protein 1 isoform X1 [K04350]
- RAP1A (111556041): ras-related protein Rap-1A isoform X1 [K04353]
- MAPK3 (111525729): mitogen-activated protein kinase 3 isoform X1 [K04371; EC 2.7.11.24]
- MAPK1 (111530673): mitogen-activated protein kinase 1 [K04371; EC 2.7.11.24]
- MAPK12 (111532954): mitogen-activated protein kinase 12 [K04441; EC 2.7.11.24]
- MAPK14 (111542972): mitogen-activated protein kinase 14 isoform X1 [K04441; EC 2.7.11.24]
- MAPK13 (111542973): mitogen-activated protein kinase 13 isoform X1 [K04441; EC 2.7.11.24]
- MAPK11 (111549140): mitogen-activated protein kinase 11 isoform X1 [K04441; EC 2.7.11.24]
- AKT1 (111538340): RAC-alpha serine/threonine-protein kinase [K04456; EC 2.7.11.1]
- AKT3 (111545216): RAC-gamma serine/threonine-protein kinase isoform X1 [K04456; EC 2.7.11.1]
- AKT2 (111554120): RAC-beta serine/threonine-protein kinase isoform X1 [K04456; EC 2.7.11.1]
- RHOA (111555593): transforming protein RhoA [K04513]
- ROCK1 (111553507): rho-associated protein kinase 1 isoform X1 [K04514; EC 2.7.11.39]
- GNAI1 (111552452): guanine nucleotide-binding protein G(i) subunit alpha-1 [K04630]
- GNAI2 (111555442): guanine nucleotide-binding protein G(i) subunit alpha-2 [K04630]
- GNAI3 (111556065): guanine nucleotide-binding protein G(i) subunit alpha [K04630]
- GNAS (111555637): guanine nucleotide-binding protein G(s) subunit alpha isoform X6 [K04632]
- 111555638: neuroendocrine secretory protein 55 [K04632]
- 111543374: guanine nucleotide-binding protein G(q) subunit alpha [K04634]
- GNA13 (111542515): guanine nucleotide-binding protein subunit alpha-13 [K04639]
- ITPR1 (111546970): inositol 1,4,5-trisphosphate receptor type 1 isoform X1 [K04958]
- ITPR2 (111540617): inositol 1,4,5-trisphosphate receptor type 2 isoform X1 [K04959]
- ITPR3 (111543148): inositol 1,4,5-trisphosphate receptor type 3 [K04960]
- P2RX1 (111521358): P2X purinoceptor 1 [K05215]
- 111526135: actin, cytoplasmic 2-like [K05692]
- ACTB (111530610): actin, cytoplasmic 1 [K05692]
- 111533492: actin, cytoplasmic 1 [K05692]
- ACTG1 (111542306): actin, cytoplasmic 2 [K05692]
- 111546247: actin, cytoplasmic 1-like [K05692]
- 111552124: actin, cytoplasmic 2 [K05692]
- 113225257: actin, cytoplasmic 2 [K05692]
- FYN (111547323): tyrosine-protein kinase Fyn isoform X1 [K05703; EC 2.7.10.2]
- SRC (111553268): proto-oncogene tyrosine-protein kinase Src [K05704; EC 2.7.10.2]
- ITGB1 (111546659): integrin beta-1 [K05719]
- ARHGAP35 (111519926): rho GTPase-activating protein 35 [K05732]
- LYN (111524867): tyrosine-protein kinase Lyn isoform X1 [K05854; EC 2.7.10.2]
- SYK (111528531): tyrosine-protein kinase SYK isoform X1 [K05855; EC 2.7.10.2]
- PLCB3 (111522292): 1-phosphatidylinositol 4,5-bisphosphate phosphodiesterase beta-3 [K05858; EC 3.1.4.11]
- PLCB2 (111524236): 1-phosphatidylinositol 4,5-bisphosphate phosphodiesterase beta-2 isoform X1 [K05858; EC 3.1.4.11]
- PLCB4 (111546451): 1-phosphatidylinositol 4,5-bisphosphate phosphodiesterase beta-4 [K05858; EC 3.1.4.11]
- PLCB1 (111546452): 1-phosphatidylinositol 4,5-bisphosphate phosphodiesterase beta-1 isoform X1 [K05858; EC 3.1.4.11]
- PLCG2 (111552578): 1-phosphatidylinositol 4,5-bisphosphate phosphodiesterase gamma-2 isoform X1 [K05859; EC 3.1.4.11]
- PRKCI (111543518): protein kinase C iota type [K06069; EC 2.7.11.13]
- COL1A1 (111537568): collagen alpha-1(I) chain [K06236]
- COL1A2 (111552480): collagen alpha-2(I) chain [K06236]
- GP5 (111544303): platelet glycoprotein V [K06260]
- GP1BA (111521344): LOW QUALITY PROTEIN: platelet glycoprotein Ib alpha chain [K06261]
- GP1BB (111526719): platelet glycoprotein Ib beta chain [K06262]
- GP9 (111544946): platelet glycoprotein IX isoform X1 [K06263]
- GP6 (111530237): platelet glycoprotein VI [K06264]
- PPP1CA (111522255): serine/threonine-protein phosphatase PP1-alpha catalytic subunit [K06269; EC 3.1.3.16]
- PPP1CC (111536803): serine/threonine-protein phosphatase PP1-gamma catalytic subunit [K06269; EC 3.1.3.16]
- PPP1CB (111546019): serine/threonine-protein phosphatase PP1-beta catalytic subunit [K06269; EC 3.1.3.16]
- PPP1R12A (111547177): protein phosphatase 1 regulatory subunit 12A isoform X1 [K06270]
- TLN2 (111521745): talin-2 [K06271]
- TLN1 (111536837): talin-1 [K06271]
- VASP (111519981): vasodilator-stimulated phosphoprotein isoform X1 [K06274]
- FCGR2A (111525036): low affinity immunoglobulin gamma Fc region receptor II-a isoform X1 [K06472]
- ITGA2B (111525821): integrin alpha-IIb [K06476]
- ITGA2 (111541653): integrin alpha-2 isoform X1 [K06481]
- ITGB3 (111526557): integrin beta-3 isoform X1 [K06493]
- LCP2 (111547121): lymphocyte cytosolic protein 2 [K07361]
- BTK (111536504): tyrosine-protein kinase BTK [K07370; EC 2.7.10.2]
- PRKG1 (111551296): cGMP-dependent protein kinase 1 [K07376; EC 2.7.11.12]
- ARHGEF12 (111540253): Rho guanine nucleotide exchange factor 12 [K07532]
- RAP1B (111528626): ras-related protein Rap-1b [K07836]
- 111532119: ras-related protein Rap-1b [K07836]
- FCER1G (111543907): high affinity immunoglobulin epsilon receptor subunit gamma [K07983]
- ADCY2 (111546755): adenylate cyclase type 2 [K08042; EC 4.6.1.1]
- ADCY3 (111554419): adenylate cyclase type 3 isoform X1 [K08043; EC 4.6.1.1]
- ADCY4 (111552878): adenylate cyclase type 4 isoform X1 [K08044; EC 4.6.1.1]
- ADCY5 (111544335): adenylate cyclase type 5 [K08045; EC 4.6.1.1]
- ADCY6 (111542054): adenylate cyclase type 6 isoform X1 [K08046; EC 4.6.1.1]
- ADCY7 (111541238): adenylate cyclase type 7 isoform X1 [K08047; EC 4.6.1.1]
- ADCY8 (111549769): adenylate cyclase type 8 isoform X1 [K08048; EC 4.6.1.1]
- ADCY9 (111551667): adenylate cyclase type 9 isoform X1 [K08049; EC 4.6.1.1]
- 111521743: synaptosomal-associated protein 23 [K08508]
- 111529150: synaptosomal-associated protein 23 [K08508]
- 113219846: synaptosomal-associated protein 23 [K08508]
- VAMP8 (111551130): vesicle-associated membrane protein 8 [K08512]
- ADAMTS13 (111523982): LOW QUALITY PROTEIN: A disintegrin and metalloproteinase with thrombospondin motifs 13 [K08627; EC 3.4.24.87]
- GUCY1A2 (111539983): guanylate cyclase soluble subunit alpha-2 [K12318; EC 4.6.1.2]
- GUCY1A1 (111553321): guanylate cyclase soluble subunit alpha-1 isoform X1 [K12318; EC 4.6.1.2]
- 111523053: LOW QUALITY PROTEIN: guanylate cyclase soluble subunit beta-2-like [K12319; EC 4.6.1.2]
- GUCY1B1 (111553342): guanylate cyclase soluble subunit beta-1 isoform X1 [K12319; EC 4.6.1.2]
- ARHGEF1 (111554072): rho guanine nucleotide exchange factor 1 isoform X1 [K12330]
- RASGRP2 (111522280): RAS guanyl-releasing protein 2 isoform X1 [K12361]
- MYL12B (111553582): myosin regulatory light chain 12B [K12757]
- MYL12A (111553583): myosin regulatory light chain 12A [K12757]
- NOS3 (111551457): nitric oxide synthase, endothelial isoform X1 [K13242; EC 1.14.13.39]
- ORAI1 (111538017): calcium release-activated calcium channel protein 1 [K16056]
- STIM1 (111540911): stromal interaction molecule 1 [K16059]
- PLA2G4C (111520161): cytosolic phospholipase A2 gamma [K16342; EC 3.1.1.4]
- PLA2G4E (111531132): cytosolic phospholipase A2 epsilon [K16342; EC 3.1.1.4]
- PLA2G4B (111531141): cytosolic phospholipase A2 beta [K16342; EC 3.1.1.4]
- PLA2G4D (111531158): cytosolic phospholipase A2 delta [K16342; EC 3.1.1.4]
- 111534477: cytosolic phospholipase A2 zeta [K16342; EC 3.1.1.4]
- PLA2G4A (111536920): cytosolic phospholipase A2 isoform X1 [K16342; EC 3.1.1.4]
- 113224231: cytosolic phospholipase A2 zeta [K16342; EC 3.1.1.4]
- FERMT3 (111522487): fermitin family homolog 3 [K17084]
- ROCK2 (111532006): rho-associated protein kinase 2 [K17388; EC 2.7.11.39]
- APBB1IP (111528167): amyloid beta A4 precursor protein-binding family B member 1-interacting protein [K17704]
- PRKCZ (111544572): protein kinase C zeta type isoform X1 [K18952; EC 2.7.11.13]
- PRKG2 (111549391): cGMP-dependent protein kinase 2 isoform X1 [K19477; EC 2.7.11.12]
- COL3A1 (111542815): collagen type III alpha [K19720]
- PIK3CG (111520385): phosphatidylinositol 4,5-bisphosphate 3-kinase catalytic subunit gamma isoform [K21289; EC 2.7.1.153]
- PIK3R6 (111525462): phosphoinositide 3-kinase regulatory subunit 6 isoform X1 [K21290]
- PIK3R5 (111525465): phosphoinositide 3-kinase regulatory subunit 5 isoform X1 [K21290]

This pathway is Platelet activation - Piliocolobus tephrosceles (Ugandan red Colobus).
KEGG pathway pteh04611
Class: Organismal Systems > Immune system
